Organism: Grosmannia clavigera kw1407. Proteins placed by automatic annotation (unreviewed entries).

Sub-pathway: phosphatidylethanolamine from CDP-diacylglycerol
Step 1 of 2: CDP-diacylglycerol--serine O-phosphatidyltransferase (EC 2.7.8.8). Genes: CMQ_2 (F0XR80)
  a CDP-1,2-diacyl-sn-glycerol + L-serine = a 1,2-diacyl-sn-glycero-3-phospho-L-serine + CMP + H(+) [RHEA:16913]
Step 2 of 2: phosphatidylserine decarboxylase (EC 4.1.1.65). Genes: PSD1 (CMQ_6410, F0XLZ9), PSD2 (CMQ_5778, F0XSW5)
  a 1,2-diacyl-sn-glycero-3-phospho-L-serine + H(+) = a 1,2-diacyl-sn-glycero-3-phosphoethanolamine + CO2 [RHEA:20828]

Not placed at a step:
Other members. Genes: CMQ_1739 (F0XFR6)

Pathway: phosphatidylethanolamine biosynthesis (phospholipid metabolism) in Grosmannia clavigera kw1407.
